Xam_rpfCGH_CSM_workspace (davidoctaviobotero/Xpm_metabolic_model): Purine metabolism
Organism: Xanthomonas phaseoli pv. manihotis str. CIO151
7 reactions and 9 genes.
The model file names no subsystems; reactions are grouped by the subsystem or pathway that their identifiers have in BiGG, VMH, KEGG or MetaCyc, so a group may be only a fragment of its pathway.

- ADP C10H12N5O10P2 + DADP C10H12N5O9P2 <=> ATP C10H12N5O13P3 + DAMP C10H12N5O6P in the cytosol. ATP:dAMP phosphotransferase, chloroplast (EC 2.7.4.11, 2.7.4.13, 2.7.4.3), encoded by 1185660.4.peg.3265 or 1185660.4.peg.1793.
- ADP C10H12N5O10P2 + DGTP C10H12N5O13P3 <=> ATP C10H12N5O13P3 + DGDP C10H12N5O10P2 in the cytosol. ATP:dGDP phosphotransferase, mitochondria (EC 2.7.4.6), encoded by 1185660.4.peg.2232.
- ATP C10H12N5O13P3 + GDP C10H12N5O11P2 <=> ADP C10H12N5O10P2 + GTP C10H12N5O14P3 in the cytosol. ATP:GDP phosphotransferase, mitochondria (EC 2.7.4.6), encoded by 1185660.4.peg.2232.
- D-Ribose + Guanine <=> H2O + Guanosine in the cytosol. Ribosylpyrimidine nucleosidase (EC 3.2.2.1, 3.2.2.8), encoded by 1185660.4.peg.1160 or 1185660.4.peg.305 or 1185660.4.peg.3218.
- 5-Phospho-alpha-D-ribose 1-diphosphate + Guanine => Diphosphate + GMP C10H12N5O8P in the cytosol. GMP:diphosphate 5-phospho-alpha-D-ribosyltransferase (EC 2.4.2.22, 2.4.2.7, 2.4.2.8), encoded by 1185660.4.peg.1567.
- ATP C10H12N5O13P3 + IDP C10H11N4O11P2 <=> ADP C10H12N5O10P2 + ITP C10H11N4O14P3 in the cytosol. Nucleoside diphosphate kinase  ATPIDP (EC 2.7.4.6), encoded by 1185660.4.peg.2232.
- ATP C10H12N5O13P3 + L-Aspartate + 5-amino-1-(5-phospho-D-ribosyl)imidazole-4-carboxylate => 2 H+ + ADP C10H12N5O10P2 + Phosphate + (S)-2-[5-Amino-1-(5-phospho-D-ribosyl)imidazole-4-carboxamido]succinate in the cytosol. Phosphoribosylaminoimidazolesuccinocarboxamide synthase, chloroplast (EC 6.3.2.6), encoded by 1185660.4.peg.444 or 1185660.4.peg.3171.

Genes: 1185660.4.peg.3265, 1185660.4.peg.1793, 1185660.4.peg.2232, 1185660.4.peg.1160, 1185660.4.peg.305, 1185660.4.peg.3218, 1185660.4.peg.1567, 1185660.4.peg.444, 1185660.4.peg.3171